Organism: Rattus norvegicus (translated from human by orthology)

Regulation collected from pathway and interaction resources:
- Foxj1 induces transcription of [this gene product] [ExTRI, NTNU.Curated, SIGNOR; PMID 20668334, 23822649]
- Foxp3 regulates transcription of [this gene product] [HTRIdb; PMID 20554955]
- Sox5 (Transcription factor SOX-5) induces transcription of [this gene product] [ExTRI, NTNU.Curated, TRRUST, DoRothEA confidence D; PMID 20668334]

Target: Spag6l
Identifier: Q3MHU1